Enterobactin biosynthesis in Affinibrenneria salicis

Class: Siderophore biosynthesis. Proteins placed by automatic annotation (unreviewed entries).

Member. Genes: FJU30_14665 (A0A5J5FXT5)
  apo-[aryl-carrier protein] + CoA = holo-[aryl-carrier protein] + adenosine 3',5'-bisphosphate + H(+) [RHEA:48404]
  apo-[peptidyl-carrier protein] + CoA = holo-[peptidyl-carrier protein] + adenosine 3',5'-bisphosphate + H(+) [RHEA:46228]
